AGORA2 Bacteroides fragilis ERR2221298: Propanoate metabolism
Organism: Bacteroides fragilis ERR2221298
6 reactions and 11 genes.

1. Acetoacetyl Coenzyme A:Acetate Coa-Transferase, EC 6.2.1.16
   Acetoacetate + ATP + CoA -> Acetoacetyl-CoA + AMP + Diphosphate  (cytosol)
   Genes: (ERR2221298.contigs.RAST.CDS.207 or ERR2221298.contigs.RAST.CDS.712 or ERR2221298.contigs.RAST.CDS.246 or ERR2221298.contigs.RAST.CDS.3383 or ERR2221298.contigs.RAST.CDS.4262) and unknown gene

2. Methylmalonyl-CoA mutase, EC 5.4.99.2
   Succinyl-CoA <-> (R)-methylmalonyl-CoA(5-)  (cytosol)
   Genes: ERR2221298.contigs.RAST.CDS.3344

3. methylmalonyl-CoA epimerase, EC 5.1.99.1
   (R)-methylmalonyl-CoA(5-) <-> (S)-methylmalonyl-CoA(5-)  (cytosol)
   Genes: ERR2221298.contigs.RAST.CDS.3701

4. 2-Oxobutanoate formate lyase, EC 2.3.1.54
   2-Oxobutanoate + CoA -> Formate + Propanoyl-CoA  (cytosol)
   Genes: ERR2221298.contigs.RAST.CDS.467 or ERR2221298.contigs.RAST.CDS.3942

5. Phosphate acetyltransferase, EC 2.3.1.8
   phosphate + Propanoyl-CoA -> CoA + Propanoyl phosphate  (cytosol)
   Genes: ERR2221298.contigs.RAST.CDS.1897

6. Propionate kinase, EC 2.7.2.1
   ADP + Propanoyl phosphate <-> ATP + Propionate  (cytosol)
   Genes: ERR2221298.contigs.RAST.CDS.1896

Genes: ERR2221298.contigs.RAST.CDS.207, ERR2221298.contigs.RAST.CDS.712, ERR2221298.contigs.RAST.CDS.246, ERR2221298.contigs.RAST.CDS.3383, ERR2221298.contigs.RAST.CDS.4262, ERR2221298.contigs.RAST.CDS.3701, ERR2221298.contigs.RAST.CDS.3344, ERR2221298.contigs.RAST.CDS.467, ERR2221298.contigs.RAST.CDS.3942, ERR2221298.contigs.RAST.CDS.1896, ERR2221298.contigs.RAST.CDS.1897